Organism: Pseudoalteromonas caenipelagi. Proteins placed by automatic annotation (unreviewed entries).

Member: dTDP-4-dehydrorhamnose reductase (EC 1.1.1.133). Genes: HG263_21040 (A0A849VHW6)
  dTDP-beta-L-rhamnose + NADP(+) = dTDP-4-dehydro-beta-L-rhamnose + NADPH + H(+) [RHEA:21796]

Pathway: dTDP-L-rhamnose biosynthesis (carbohydrate biosynthesis) in Pseudoalteromonas caenipelagi.
